gibberellin biosynthesis I (non C-3, non C-13 hydroxylation)

Organism: Cucumis melo
Source: MuskmelonCyc enzyme list, placed on PMN pathways by enzyme name (computationally predicted pathway/genome database)

Identifier: PWY-5070
Synonyms: gibberellin biosynthesis I (late C-3 hydroxylation); gibberellin biosynthesis I (late C-13 hydroxylation)
Pathway class: Gibberellin biosynthesis
Linked pathways: gibberellin A12 -> GA12 biosynthesis
Evidence in the reference record: experimental
References: PMID 5638147, 11986764, 15075394

Summary (from the reference record of this pathway):
General Information: At the time of this review, 136 fully characterized gibberellins (starting with GA1 [PMID 5638147]) have been identified in more than a hundred vascular plant species, seven bacteria and seven fungi [PMID 11986764]. Of these gibberellins only a few have biological activity. Many of the GAs identified early in the history of the discovery of these hormones are the ones which possess the highest biological activity. These include GA1, GA3, GA4, GA5, GA6 and GA7. GA1 is the most active GA for stem elongation in Zea mays and Pisum sativum, while GA4 is the most active GA in Cucurbitaceae and in Arabidopsis thaliana. GA3 (gibberellic acid), on the other hand, has been identified in more than 40 plants and is the major GA in the fungus Gibberella fujikuroi. GA3 is used commercially to promote seed germination, stem elongation and fruit growth. In Lolium, GA5 and GA6 have been shown to enhance flowering, whilst GA1 and GA4 enhanced stem elongation [PMID 12475622]. Gibberellins are diterpenes which, in higher plants, are synthesized in the plastids from glyceraldehyde-3-phosphate and pyruvate via the isopentenyl diphosphate (IPP). They all have either 19 or 20 carbon units grouped into either four or five ring systems (see C20 skeleton and C19 skeleton, respectively). The fifth ring is a lactone ring. GAs containing a tetracyclic ent-gibberellane structure (C20 skeleton) are called C20-GAs, whereas GAs containing a pentacyclic 20-nor-ent-gibberellane structure (C19 skeleton) are called C19-GAs. C20-GAs do not usually have biological activity but can be metabolized to active C19-GAs (note that not all C19-GAs are bioactive). Gibberellins are believed to be synthesized in young tissues of the shoot and also the developing seed. It is uncertain whether young root tissues also produce gibberellins. There is also some evidence that leaves may be the source of some biosynthesis. Active gibberellins show many physiological effects, each depending on the type of gibberellin present as well as the species of plant. Some of the physiological processes stimulated by gibberellins are: i) stimulation of stem elongation by stimulating cell division and elongation, ii) stimulation of bolting/flowering in response to long days, iii) interruption of seed dormancy in plants requiring stratification or light to induce germination, iv) stimulation of enzyme production (α-amylases) in germinating cereal grains for mobilization of seed reserves, v) induction of maleness in dioecious flowers (sex expression), vi) parthenocarpic (seedless) fruit development, and vii) delay of senescence in leaves and citrus fruits. Certain commercial chemicals which are used to stunt growth do so in part because they block the synthesis of gibberellins. Some of these chemicals are phosphon D, amo-1618, cycocel, ancymidol and paclobutrazol (more inhibitors of GA biosynthesis can be found in ). During active growth, the plant will maintain giberellin homeostasis by metabolizing most gibberellins by rapid hydroxylation to inactive conjugates. Active gibberellin A3 is degraded much slower which helps to explain the symptoms observed in the disease bakanae caused by the rice pathogen Gibberella fujikuroi. This pathogen produces large amounts of GA3 which it secretes. Inactive conjugates might be stored or translocated via the phloem and xylem before their release (activation) at the proper time and in the proper tissue. This Pathways: GA12, the first true gibberellin is synthesized in plastids (see GA12 biosynthesis). It is then further oxidized in the cytosol to a wide range of gibberellins. Depending on the sequence of hydroxylation at the 3β- and 13-positions, parallel pathways branch from GA12 to the C19-GAs, the number and prevalence of these branch pathways varying from species to species. The presence of the non 3, 13-hydroxylation branch pathway (also known as late 3, 13-hydroxylation), a pathway originating from GA12 and leading to the hydroxylated C19 GA4 has been demonstrated in many species including rice, wheat and Arabidopsis thaliana [PMID 15075394, 16160850, 2236013]. Enzymes: The reactions of this pathway are catalyzed by 2-oxoglutarate-dependent dioxygenases. The first enzyme, gibberellin 20-oxidase, catalyzes the removal of C-20, thereby forming the C19-skeleton in GA4. This enzyme performs the sequential oxidation of C-20 to the alcohol and aldehyde, followed by the removal of the C atom through formation of the 4, 10-lactone ring. The alcohol intermediate (GA15) must be in its open lactone form (free alcohol) to be catalyzed by the enzyme. It is however extracted from plants in its closed δ-lactone form (gibberellin A15 (closed lactone form)) which is no longer oxidized by GA20-oxidases. Although it is not certain whether this form occurs naturally in planta or is an artifact of the extraction procedure, it is interesting to note that spinach cell-free extracts contain an enzyme able to catalyze the conversion of the δ-lactone form to its free alcohol form. Additional oxidation reactions leading to the formation of growth-active GAs such as GA4 are performed by gibberellin 3-oxidases which, depending on the species, are varyingly regiospecific.

Reactions in order:
1. gibberellin A12 + 2-oxoglutarate + dioxygen => gibberellin A15 (open lactone form) + succinate + CO2 (EC 1.14.11; RXN1F-162)
   enzyme: (gibberellin-12), 2-oxoglutarate:oxygen oxidoreductase, encoded by MELO3C033125.2, MELO3C005397.2, MELO3C030020.2, MELO3C021211.2, MELO3C022518.2, MELO3C006857.2
2. gibberellin A15 (open lactone form) + dioxygen + 2-oxoglutarate => gibberellin A24 + H2O + CO2 + succinate (EC 1.14.11; RXN1F-163)
   enzyme: (gibberellin-15), 2-oxoglutarate:oxygen oxidoreductase, encoded by MELO3C033125.2, MELO3C005397.2, MELO3C030020.2, MELO3C021211.2, MELO3C022518.2, MELO3C006857.2
3. gibberellin A24 + dioxygen + 2-oxoglutarate => H+ + gibberellin A9 + 2 CO2 + succinate (EC 1.14.11; RXN1F-164)
   enzyme: (gibberellin-24), 2-oxoglutarate:oxygen oxidoreductase, encoded by MELO3C017636.2, MELO3C033125.2, MELO3C005397.2, MELO3C030020.2, MELO3C021211.2, MELO3C010790.2, MELO3C022518.2, MELO3C009336.2, MELO3C006857.2
4. gibberellin A9 + 2-oxoglutarate + dioxygen => gibberellin A4 + succinate + CO2 (EC 1.14.11; RXN1F-165)
   no enzyme is linked to this step in the database
5. gibberellin A24 + 2-oxoglutarate + dioxygen => H+ + gibberellin A25 + CO2 + succinate (EC 1.14.11; RXN1F-99)
   no enzyme is linked to this step in the database
   follows step 2
6. gibberellin A25 + 2-oxoglutarate + dioxygen => gibberellin A13 + succinate + CO2 (EC 1.14.11; RXN-6541)
   no enzyme is linked to this step in the database
7. gibberellin A24 + 2-oxoglutarate + dioxygen => gibberellin A36 + succinate + CO2 (EC 1.14.11; RXN-6523)
   no enzyme is linked to this step in the database
   follows step 2

Genes (9): MELO3C033125.2, MELO3C005397.2, MELO3C030020.2, MELO3C021211.2, MELO3C022518.2, MELO3C006857.2, MELO3C017636.2, MELO3C010790.2, MELO3C009336.2
